L-methionine biosynthesis via salvage pathway in Cytobacillus praedii

Class: Amino-acid biosynthesis. Proteins placed by automatic annotation (unreviewed entries).

Sub-pathway: S-methyl-5-thio-alpha-D-ribose 1-phosphate from S-methyl-5'-thioadenosine (hydrolase route)
Step 1 of 2: adenosylhomocysteine nucleosidase (EC 3.2.2.9); methylthioadenosine nucleosidase (EC 3.2.2.16). Genes: mtnN (E0Y62_10905, A0A4R1AVC3)
  S-methyl-5'-thioadenosine + H2O = 5-(methylsulfanyl)-D-ribose + adenine [RHEA:13617]
  S-adenosyl-L-homocysteine + H2O = S-(5-deoxy-D-ribos-5-yl)-L-homocysteine + adenine [RHEA:17805]
  5'-deoxyadenosine + H2O = 5-deoxy-D-ribose + adenine [RHEA:29859]

Sub-pathway: L-methionine from S-methyl-5-thio-alpha-D-ribose 1-phosphate
Step 1 of 6: S-methyl-5-thioribose-1-phosphate isomerase (EC 5.3.1.23). Genes: mtnA (E0Y62_12425, A0A4R1AUX1)
  5-(methylsulfanyl)-alpha-D-ribose 1-phosphate = 5-(methylsulfanyl)-D-ribulose 1-phosphate [RHEA:19989]
